Fatty acid biosynthesis in Chryseobacterium nematophagum

Class: Lipid metabolism. Proteins placed by automatic annotation (unreviewed entries).

Member: beta-ketoacyl-[acyl-carrier-protein] synthase III (EC 2.3.1.180). Genes: fabH (D1632_07995, A0A3M7L9Y4)
  malonyl-[ACP] + acetyl-CoA + H(+) = 3-oxobutanoyl-[ACP] + CO2 + CoA [RHEA:12080]
Member: 3-oxoacyl-[acyl-carrier-protein] reductase (EC 1.1.1.100). Genes: fabG (D1632_02175, A0A3M7LGU5)
  a (3R)-hydroxyacyl-[ACP] + NADP(+) = a 3-oxoacyl-[ACP] + NADPH + H(+) [RHEA:17397]
Member: beta-ketoacyl-[acyl-carrier-protein] synthase I (EC 2.3.1.41); beta-ketoacyl-[acyl-carrier-protein] synthase II (EC 2.3.1.179). Genes: fabF (D1632_17370, A0A3M7L5S0), fabF (D1632_03005, A0A3M7LFS5)
  a fatty acyl-[ACP] + malonyl-[ACP] + H(+) = a 3-oxoacyl-[ACP] + holo-[ACP] + CO2 [RHEA:22836]
  (9Z)-hexadecenoyl-[ACP] + malonyl-[ACP] + H(+) = 3-oxo-(11Z)-octadecenoyl-[ACP] + holo-[ACP] + CO2 [RHEA:55040]
Other members. Genes: accB (D1632_17815, A0A3M7L821), acpP (D1632_17365, A0A3M7TKA1)
